Organism: Paracoccus sulfuroxidans. Proteins placed by automatic annotation (unreviewed entries).

Sub-pathway: UDP-alpha-D-glucuronate from UDP-alpha-D-glucose
Step 1 of 1: UDP-glucose 6-dehydrogenase (EC 1.1.1.22). Genes: IQ24_02578 (A0A562NMN7)
  UDP-alpha-D-glucose + 2 NAD(+) + H2O = UDP-alpha-D-glucuronate + 2 NADH + 3 H(+) [RHEA:23596]

Pathway: UDP-alpha-D-glucuronate biosynthesis (nucleotide-sugar biosynthesis) in Paracoccus sulfuroxidans.
